A KEGG organism pathway
Organism: Camelus bactrianus (Bactrian camel) (Eukaryotes > Animals > Mammals > Artiodactyla)
Derived from the reference map by orthology, which does not show that the pathway is active here.

## Interactions and regulation (reference wiring, genes placed by orthology)
- ATP6V1A group (ATP6V1A, ATP6V1B2, ATP6V1B1, ATP6V1C1, ATP6V1C2, ATP6V1D, ATP6V1E1, ATP6V1E2, ATP6V1F, ATP6V1G3, ATP6V1G1, ATP6V1G2, ATP6V0E2, ATP6V0E1, ATP6V0A4, TCIRG1, ATP6V0A1, ATP6V0A2, ATP6V0D2, ATP6V0D1, ATP6V1H, ATP6AP1, ATP6V0C, ATP6V0B) activates H+ by phosphorylation.
- ERO1A activates PDIA4.
- GNAS/105071802 [GNAS] activates ADCY3/ADCY9.
- KCNQ1 activates Potassium cation by phosphorylation.
- KCNQ1 activates PRKACA/PRKACB, SLC12A2 and ADCY3/ADCY9 by phosphorylation via 3',5'-Cyclic AMP.
- PRKACA/PRKACB activates ADCY3/ADCY9 by phosphorylation via 3',5'-Cyclic AMP.
- PRKACA/PRKACB activates CFTR by phosphorylation.
- CFTR activates Cl- by phosphorylation.
- SLC12A2 activates Potassium cation, Sodium cation and Cl- by phosphorylation.
- SLC12A2 activates PRKACA/PRKACB and ADCY3/ADCY9 by phosphorylation via 3',5'-Cyclic AMP.
- PRKCA activates PLCG1/PLCG2 by phosphorylation via Diacylglycerol.
- PRKCA activates ACTG1 group (ACTG1, ACTB, 105064948 [ACTB_G1], 105075564 [ACTB_G1], 105077743 [ACTB_G1], 105080786 [ACTB_G1]) by phosphorylation.

## Genes
- PLCG1 (105071939): 1-phosphatidylinositol 4,5-bisphosphate phosphodiesterase gamma-1 [K01116; EC 3.1.4.11]
- ATP6V1H (105081494): V-type H+-transporting ATPase subunit H [K02144]
- ATP6V1A (105081572): V-type proton ATPase catalytic subunit A [K02145; EC 7.1.2.2]
- ATP6V0D2 (105066596): V-type H+-transporting ATPase subunit d [K02146]
- ATP6V0D1 (105074828): V-type H+-transporting ATPase subunit d [K02146]
- ATP6V1B2 (105069000): V-type H+-transporting ATPase subunit B [K02147]
- ATP6V1B1 (105075781): V-type H+-transporting ATPase subunit B [K02147]
- ATP6V1C1 (105069634): V-type H+-transporting ATPase subunit C [K02148]
- ATP6V1C2 (105076024): V-type H+-transporting ATPase subunit C [K02148]
- ATP6V1D (105074688): V-type H+-transporting ATPase subunit D [K02149]
- ATP6V1E1 (105076098): V-type H+-transporting ATPase subunit E [K02150]
- ATP6V1E2 (105079023): V-type H+-transporting ATPase subunit E [K02150]
- ATP6V1F (105063096): V-type H+-transporting ATPase subunit F [K02151]
- ATP6V1G3 (105070037): V-type H+-transporting ATPase subunit G [K02152]
- ATP6V1G1 (105070760): V-type H+-transporting ATPase subunit G [K02152]
- ATP6V1G2 (105074077): V-type H+-transporting ATPase subunit G [K02152]
- ATP6V0E2 (105068868): V-type H+-transporting ATPase subunit e [K02153]
- ATP6V0E1 (105082652): V-type H+-transporting ATPase subunit e [K02153]
- ATP6V0A4 (105063042): V-type H+-transporting ATPase subunit a [K02154]
- TCIRG1 (105070354): V-type H+-transporting ATPase subunit a [K02154]
- ATP6V0A1 (105080112): V-type H+-transporting ATPase subunit a [K02154]
- ATP6V0A2 (105080672): V-type H+-transporting ATPase subunit a [K02154]
- ATP6V0C (105064840): V-type H+-transporting ATPase 16kDa proteolipid subunit [K02155]
- PRKCA (105063941): protein kinase C alpha type [K02677; EC 2.7.11.13]
- ATP6V0B (105064068): V-type H+-transporting ATPase 21kDa proteolipid subunit [K03661]
- ATP6AP1 (105076059): V-type H+-transporting ATPase S1 subunit [K03662]
- PRKACA (105068302): cAMP-dependent protein kinase catalytic subunit alpha isoform X1 [K04345; EC 2.7.11.11]
- PRKACB (105075498): cAMP-dependent protein kinase catalytic subunit beta isoform X1 [K04345; EC 2.7.11.11]
- 105071802: guanine nucleotide-binding protein G(s) subunit alpha [K04632]
- GNAS (105071803): neuroendocrine secretory protein 55 [K04632]
- KCNQ1 (105070382): potassium voltage-gated channel subfamily KQT member 1 [K04926]
- CFTR (105063144): cystic fibrosis transmembrane conductance regulator [K05031; EC 5.6.1.6]
- 105064948: actin, cytoplasmic 1-like [K05692]
- ACTG1 (105065567): actin, cytoplasmic 2 [K05692]
- 105075564: actin, cytoplasmic 1-like [K05692]
- ACTB (105077471): actin, cytoplasmic 1 [K05692]
- 105077743: actin, cytoplasmic 1-like [K05692]
- 105080786: actin, clone 302-like isoform X1 [K05692]
- TJP1 (105075143): LOW QUALITY PROTEIN: tight junction protein ZO-1 [K05701]
- PLCG2 (105078942): 1-phosphatidylinositol 4,5-bisphosphate phosphodiesterase gamma-2 isoform X1 [K05859; EC 3.1.4.11]
- TJP2 (105079197): tight junction protein 2 [K06098]
- ARF1 (105067977): ADP-ribosylation factor 1 [K07937]
- 105071483: ADP-ribosylation factor 2 [K07937]
- ADCY3 (105063873): adenylate cyclase type 3 isoform X1 [K08043; EC 4.6.1.1]
- ADCY9 (105064797): adenylate cyclase type 9 [K08049; EC 4.6.1.1]
- SEC61B (105067393): protein transport protein Sec61 subunit beta [K09481]
- PDIA4 (105068874): protein disulfide-isomerase A4 [K09582; EC 5.3.4.1]
- KDELR1 (105062582): ER lumen protein-retaining receptor 1 [K10949]
- KDELR3 (105073120): ER lumen protein-retaining receptor 3 [K10949]
- KDELR2 (105077384): ER lumen protein-retaining receptor 2 [K10949]
- ERO1A (105074731): ERO1-like protein alpha [K10950; EC 1.8.4.-]
- SLC12A2 (105082082): solute carrier family 12 member 2 [K10951]
- SEC61A2 (105067995): protein transport protein Sec61 subunit alpha isoform 2 [K10956]
- SEC61A1 (105073956): protein transport protein Sec61 subunit alpha isoform 1 [K10956]

Name of this pathway: Vibrio cholerae infection - Camelus bactrianus (Bactrian camel)
KEGG pathway cbai05110
Class: Human Diseases > Infectious disease: bacterial
